CDP-diacylglycerol biosynthesis in Glaciimonas immobilis

Class: Phospholipid metabolism. Proteins placed by automatic annotation (unreviewed entries).

Sub-pathway: CDP-diacylglycerol from sn-glycerol 3-phosphate
Step 3 of 3: phosphatidate cytidylyltransferase (EC 2.7.7.41). Genes: HNR39_004193 (A0A840S174)
  a 1,2-diacyl-sn-glycero-3-phosphate + CTP + H(+) = a CDP-1,2-diacyl-sn-glycerol + diphosphate [RHEA:16229]
